Aminosugar metabolism in Salmonella enterica subsp enterica serovar Typhimurium str TN061786
Subsystem of AGORA2 Salmonella enterica subsp enterica serovar Typhimurium str TN061786, a genome-scale metabolic model of Salmonella enterica subsp enterica serovar Typhimurium str TN061786, version 2.01. It holds 20 reactions and 35 genes.

1. N-Acetylneuraminate lyase (ACNML), EC 4.1.3.3
   N-acetylneuraminate → N-acetyl-D-mannosamine + Pyruvate  (cytosol)
   Genes: (WP_001029667.1 or AX02_RS21895) or (AX02_RS21895 or WP_001029667.1)

2. N-Acetyl-D-Mannosamine Kinase (AMANK), EC 2.7.1.60
   N-acetyl-D-mannosamine + ATP → N-acetyl-D-mannosamine 6-phosphate(2-) + ADP + H+  (cytosol)
   Genes: WP_000208976.1 or AX02_RS21880

3. N-acetylmannosamine 6-phosphate epimerase (AMANAPEr), EC 5.1.3.9
   N-acetyl-D-mannosamine 6-phosphate(2-) ⇌ N-acetyl-D-glucosamine 6-phosphate(2-)  (cytosol)
   Genes: AX02_RS09625 or WP_000054243.1 or AX02_RS21885 or WP_000054441.1

4. Phosphoacetylglucosamine Mutase (ACGAMPM), EC 5.4.2.3
   N-acetyl-D-glucosamine 6-phosphate(2-) ⇌ N-Acetyl-D-glucosamine 1-phosphate  (cytosol)
   Genes: AX02_RS03605 or WP_000816454.1

5. UDP-N-Acetylglucosamine Diphosphorylase (UAGDP), EC 2.7.7.23
   N-Acetyl-D-glucosamine 1-phosphate + H+ + UTP → Diphosphate + UDP-N-acetyl-alpha-D-glucosamine(2-)  (cytosol)
   Genes: (AX02_RS24665 and AX02_RS24665) or (AX02_RS22925 or WP_000253995.1)

6. UDP-N-acetylglucosamine 2-epimerase (UAG2E), EC 5.1.3.14
   UDP-N-acetyl-alpha-D-glucosamine(2-) ⇌ UDP-N-acetyl-D-mannosamine  (cytosol)
   Genes: AX02_RS00220

7. UDP-N-acetyl-D-mannosamine oxidoreductase (UACMAMO), EC 1.1.1.336
   H2O + 2 NAD+ + UDP-N-acetyl-D-mannosamine → 3 H+ + 2 NADH + UDP-N-acetyl-D-mannosaminouronate  (cytosol)
   Genes: WP_000011227.1 or AX02_RS00225

8. UDP-N-acetyl-D-glucosamine 2-epimerase (Hydrolysis) (UAG2EMA), EC 3.2.1.183, 5.1.3.14, 5.1.3.7
   H2O + UDP-N-acetyl-alpha-D-glucosamine(2-) ⇌ N-acetyl-D-mannosamine + H+ + UDP  (cytosol)
   Genes: AX02_RS00220

9. UDP-N-Acetylglucosamine 4-Epimerase (UAG4E), EC 5.1.3.7
   UDP-N-acetyl-alpha-D-glucosamine(2-) ⇌ UDP-N-acetyl-D-galactosamine(2-)  (cytosol)
   Genes: AX02_RS07895 or (AX02_RS15150 or WP_001265465.1 or AX02_RS07895)

10. UDP-N-acetylglucosamine acyltransferase (UAGAAT), EC 2.3.1.129
   (R)-3-Hydroxytetradecanoyl-[acyl-carrier protein] + UDP-N-acetyl-alpha-D-glucosamine(2-) ⇌ acyl carrier protein + UDP-3-O-(3-hydroxytetradecanoyl)-N-acetylglucosamine  (cytosol)
   Genes: AX02_RS04985 or WP_000565950.1

11. UDP-N-acetylglucosamine 1-carboxyvinyltransferase (EC 2.5.1.7) (UAGCVT_r)
   Phosphoenolpyruvate + UDP-N-acetyl-alpha-D-glucosamine(2-) ⇌ phosphate + UDP-N-acetyl-3-O-(1-carboxyvinyl)-D-glucosamine  (cytosol)
   Genes: WP_000357288.1 or AX02_RS21725

12. N-Acetylglucosamine-6-Phosphate Deacetylase (AGDC), EC 3.5.1.25
   N-acetyl-D-glucosamine 6-phosphate(2-) + H2O → Acetate + D-Glucosamine 6-phosphate  (cytosol)
   Genes: AX02_RS07400 or WP_000271186.1

13. Glucosamine-6-Phosphate Deaminase (G6PDA), EC 3.5.99.6
   D-Glucosamine 6-phosphate + H2O → D-Fructose 6-phosphate + Ammonium  (cytosol)
   Genes: AX02_RS07405 or WP_001237059.1

14. Glutamine-Fructose-6-Phosphate Transaminase (GF6PTA), EC 2.6.1.16
   D-Fructose 6-phosphate + L-glutamine → D-Glucosamine 6-phosphate + L-glutamate  (cytosol)
   Genes: AX02_RS24660 or AX02_RS16430

15. Hexosaminidase (AHEXASE3), EC 3.2.1.52
   N,N-diacetylchitobiose + H2O ⇌ 2 N-acetyl-D-glucosamine  (cytosol)
   Genes: WP_000529340.1

16. N-Acetylglucosamine Kinase (ACGAMK), EC 2.7.1.59
   N-acetyl-D-glucosamine + ATP → N-acetyl-D-glucosamine 6-phosphate(2-) + ADP + H+  (cytosol)

17. CDPglucose 4,6-hydro-lyase (CDPGHL), EC 4.2.1.45
   CDPglucose → CDP-4-dehydro-6-deoxy-D-glucose + H2O  (cytosol)
   Genes: AX02_RS15160 or (WP_001115209.1 or AX02_RS07965)

18. UDPglucosamine 4-epimerase (G4E)
   UDP-glucosamine ⇌ UDP-galactosamine  (cytosol)
   Genes: AX02_RS07895 or WP_001265465.1 or AX02_RS15150

19. Hexokinase (D-Glucosamine:ATP) (HEX10), EC 2.7.1.1, 2.7.1.8
   ATP + D-Glucosamine → ADP + D-Glucosamine 6-phosphate + H+  (cytosol)

20. UDPgalactopyranose mutase (UDPGALM), EC 5.4.99.9
   UDP-D-galactose(2-) → UDP-D-galacto-1,4-furanose  (cytosol)
   Genes: AX02_RS07585 or WP_001524621.1

Genes: AX02_RS03605, WP_000816454.1, WP_001029667.1, AX02_RS21895, AX02_RS07400, WP_000271186.1, WP_000529340.1, AX02_RS09625, WP_000054243.1, AX02_RS21885, WP_000054441.1, WP_000208976.1, AX02_RS21880, AX02_RS15160, WP_001115209.1, AX02_RS07965, AX02_RS07895, WP_001265465.1, AX02_RS15150, AX02_RS07405, WP_001237059.1, AX02_RS24660, AX02_RS16430, WP_000011227.1, AX02_RS00225, AX02_RS00220, AX02_RS04985, WP_000565950.1, WP_000357288.1, AX02_RS21725, AX02_RS24665, AX02_RS22925, WP_000253995.1, AX02_RS07585, WP_001524621.1